Riboflavin metabolism - Microbacterium proteolyticum
KEGG pathway mprl00740
Organism: Microbacterium proteolyticum (Prokaryotes > Bacteria > Actinomycetota > Microbacterium)
The steps and any description are KEGG's general ones. This genome's genes are matched to them by orthology.
Only part of this genome's gene assignments is listed here.
Class: Metabolism > Metabolism of cofactors and vitamins

Reactions
  GTP => 2,5-Diamino-6-(5-phospho-D-ribosylamino)pyrimidin-4(3H)-one. GTP + 4 H2O <=> Formate + 2,5-Diamino-6-(5-phospho-D-ribosylamino)pyrimidin-4(3H)-one + 2 Orthophosphate (R00425, EC 3.5.4.25). Catalysed by 3,4-dihydroxy 2-butanone 4-phosphate synthase / GTP cyclohydrolase II: ribA (AB0870_03945).
  2,5-Diamino-6-(5-phospho-D-ribosylamino)pyrimidin-4(3H)-one => 5-Amino-6-(5'-phosphoribosylamino)uracil. 2,5-Diamino-6-(5-phospho-D-ribosylamino)pyrimidin-4(3H)-one + H2O <=> 5-Amino-6-(5'-phosphoribosylamino)uracil + Ammonia (R03459, EC 3.5.4.26). Catalysed by diaminohydroxyphosphoribosylaminopyrimidine deaminase / 5-amino-6-(5-phosphoribosylamino)uracil reductase: ribD (AB0870_03955).
  5-Amino-6-(5'-phosphoribosylamino)uracil => 5-Amino-6-(5'-phospho-D-ribitylamino)uracil. 5-Amino-6-(5'-phospho-D-ribitylamino)uracil + NADP+ <=> 5-Amino-6-(5'-phosphoribosylamino)uracil + NADPH + H+ (R03458, EC 1.1.1.193). Catalysed by diaminohydroxyphosphoribosylaminopyrimidine deaminase / 5-amino-6-(5-phosphoribosylamino)uracil reductase: ribD.
  D-Ribulose 5-phosphate => L-3,4-Dihydroxybutan-2-one 4-phosphate. D-Ribulose 5-phosphate <=> L-3,4-Dihydroxybutan-2-one 4-phosphate + Formate (R07281, EC 4.1.99.12). Catalysed by 3,4-dihydroxy 2-butanone 4-phosphate synthase / GTP cyclohydrolase II: ribA.
  5-Amino-6-(1-D-ribitylamino)uracil + L-3,4-Dihydroxybutan-2-one 4-phosphate => 6,7-Dimethyl-8-(D-ribityl)lumazine. 5-Amino-6-(1-D-ribitylamino)uracil + L-3,4-Dihydroxybutan-2-one 4-phosphate <=> 6,7-Dimethyl-8-(D-ribityl)lumazine + 2 H2O + Orthophosphate (R04457, EC 2.5.1.78). Catalysed by 6,7-dimethyl-8-ribityllumazine synthase: ribH (AB0870_03940).
  Prenol => Dimethylallyl phosphate. Prenol + ATP <=> Dimethylallyl phosphate + ADP (R12897, EC 2.7.1.-). Catalysed by hydroxyethylthiazole kinase: thiM (AB0870_15770).
